MapMan bin: Cytoskeleton organisation > nuclear dynamics > nuclear movement
Species: Triticum aestivum
Database: MapMan bin assignment (PLAZA 5.0)
Identifier: 20.4.2
Parent bin: Cytoskeleton organisation > nuclear dynamics
Child terms with annotated genes: Cytoskeleton organisation > nuclear dynamics > nuclear movement > SUN-WIP cytoskeleton-nucleoskeleton-linker complex (15); Cytoskeleton organisation > nuclear dynamics > nuclear movement > myosin-SUN-WIP adaptor (WIT) (5)

Cytoskeleton organisation > nuclear dynamics > nuclear movement > SUN-WIP cytoskeleton-nucleoskeleton-linker complex (15):
LOC123039455, LOC123045724, LOC123061062, LOC123069651, LOC123078138, LOC123104111, LOC123111619, LOC123112336, LOC123121867, LOC123151493, LOC123161844, LOC123168424, LOC123180428, TraesCS2A03G0819300, TraesCS2D03G0761000

Cytoskeleton organisation > nuclear dynamics > nuclear movement > myosin-SUN-WIP adaptor (WIT) (5):
LOC123060829, LOC123077904, LOC123150144, LOC123164283, LOC123172565
